Acetoin degradation in Actinoplanes teichomyceticus

Class: Ketone degradation. Proteins placed by automatic annotation (unreviewed entries).

Other members. Genes: FHX34_101223 (A0A561WMZ8)
